Pyridoxal phosphate biosynthesis in Ligilactobacillus salivarius

Genome GCF_900094615.1 (Bacilli); 3 of 8 orthologous groups present.

- PdxB, 4-phosphoerythronate dehydrogenase (COG1052; EC 1.1.1.290): BQ1177_RS00960 (WP_087118340.1, 318 aa), BQ1177_RS05875 (WP_087118575.1, 329 aa), BQ1177_RS09290 (WP_004564416.1, 331 aa)
- dxs, Deoxyxylulose-5-phosphate synthase (COG1154; EC 2.2.1.7): BQ1177_RS05370 (WP_087118531.1, 586 aa)
- pdxK, Pyridoxal/pyridoxine/pyridoxamine kinase (COG2240; EC 2.7.1.35): BQ1177_RS03790 (WP_087118459.1, 281 aa)
Not found in this genome: pdxA (COG1995), pdxJ (COG0854), pdxH (COG0259), SNZ1 (COG0214), SNZ2 (COG0311)
